Organism: Geodermatophilus normandii. Proteins placed by automatic annotation (unreviewed entries).

Member: D-glycero-beta-D-manno-heptose 1-phosphate adenylyltransferase (EC 2.7.7.70). Genes: JD79_00907 (A0A317QDH6)
  D-glycero-beta-D-manno-heptose 1-phosphate + ATP + H(+) = ADP-D-glycero-beta-D-manno-heptose + diphosphate [RHEA:27465]

Pathway: LPS core biosynthesis (bacterial outer membrane biogenesis) in Geodermatophilus normandii.
